Organism: Notothenia coriiceps. Proteins placed by automatic annotation (unreviewed entries).

Sub-pathway: N-formimidoyl-L-glutamate from L-histidine
Step 1 of 3: histidine ammonia-lyase (EC 4.3.1.3). Genes: hal (A0A6I9PI74)
  L-histidine = trans-urocanate + NH4(+) [RHEA:21232]
Step 2 of 3: urocanate hydratase (EC 4.2.1.49). Genes: uroc1 (A0A6I9NJJ0)
  4-imidazolone-5-propanoate = trans-urocanate + H2O [RHEA:13101]
Step 3 of 3: imidazolonepropionase (EC 3.5.2.7). Genes: amdhd1 (A0A6I9N6J7)
  4-imidazolone-5-propanoate + H2O = N-formimidoyl-L-glutamate [RHEA:23660]

Pathway: L-histidine degradation into L-glutamate (amino-acid degradation) in Notothenia coriiceps.
